Riboflavin biosynthesis in Jiangella asiatica

Class: Cofactor biosynthesis. Proteins placed by automatic annotation (unreviewed entries).

Sub-pathway: 2-hydroxy-3-oxobutyl phosphate from D-ribulose 5-phosphate
Step 1 of 1: 3,4-dihydroxy-2-butanone-4-phosphate synthase (EC 4.1.99.12); GTP cyclohydrolase II (EC 3.5.4.25). Genes: ribBA (E1269_27375, A0A4R5CL68)
  D-ribulose 5-phosphate = (2S)-2-hydroxy-3-oxobutyl phosphate + formate + H(+) [RHEA:18457]
  GTP + 4 H2O = 2,5-diamino-6-hydroxy-4-(5-phosphoribosylamino)-pyrimidine + formate + 2 phosphate + 3 H(+) [RHEA:23704]

Sub-pathway: 5-amino-6-(D-ribitylamino)uracil from GTP
Step 2 of 4: diaminohydroxyphosphoribosylaminopyrimidine deaminase (EC 3.5.4.26); 5-amino-6-(5-phosphoribosylamino)uracil reductase (EC 1.1.1.193). Genes: ribD (E1269_27365, A0A4R5CG97)
  2,5-diamino-6-hydroxy-4-(5-phosphoribosylamino)-pyrimidine + H2O + H(+) = 5-amino-6-(5-phospho-D-ribosylamino)uracil + NH4(+) [RHEA:21868]
  5-amino-6-(5-phospho-D-ribitylamino)uracil + NADP(+) = 5-amino-6-(5-phospho-D-ribosylamino)uracil + NADPH + H(+) [RHEA:17845]

Sub-pathway: riboflavin from 2-hydroxy-3-oxobutyl phosphate and 5-amino-6-(D-ribitylamino)uracil
Step 1 of 2: 6,7-dimethyl-8-ribityllumazine synthase (EC 2.5.1.78). Genes: ribH (E1269_27380, A0A4R5CNH9)
  (2S)-2-hydroxy-3-oxobutyl phosphate + 5-amino-6-(D-ribitylamino)uracil = 6,7-dimethyl-8-(1-D-ribityl)lumazine + phosphate + 2 H2O + H(+) [RHEA:26152]
